Hypericibacter-adhaerens (paromita98/RECONSTRUCTION-OF-GENOME-SCALE-METABOLIC-MODEL): tetracenomycin C biosynthesis
Organism: Hypericibacter adhaerens
3 reactions and 5 genes.

1. malonyl-CoA carboxy-lyase (acetyl-CoA-forming) (rxn00174_c0), EC 4.1.1.9
   H+ + Malonyl-CoA -> CO2 + Acetyl-CoA  (cytosol)
   Genes: NZ_CP042582_1_1431674_1432903 or NZ_CP042582_1_1912744_1911545 or NZ_CP042582_1_3498466_3497210

2. Methylmalonyl-CoA carboxy-lyase (rxn03674_c0), EC 4.1.1.9
   Methylmalonyl-CoA -> CO2 + Propionyl-CoA  (cytosol)
   Genes: NZ_CP042582_1_1431674_1432903 or NZ_CP042582_1_1912744_1911545 or NZ_CP042582_1_3498466_3497210

3. methylmalonyl-CoA carboxy-lyase (rxn15539_c0), EC 4.1.1.9
   H+ + L-methylmalonyl-CoA -> CO2 + Propionyl-CoA  (cytosol)
   Genes: NZ_CP042582_1_1431674_1432903 or NZ_CP042582_1_1912744_1911545 or NZ_CP042582_1_2110113_2111642 or NZ_CP042582_1_2123568_2125187 or NZ_CP042582_1_3498466_3497210